Inositol phosphate metabolism - Angustibacter sp. McL0619
KEGG pathway angu00562
Organism: Angustibacter sp. McL0619
Projected from a reference pathway through KEGG orthologs, so not all of it need apply to this organism.
Only part of this genome's gene assignments is listed here.
Class: Metabolism > Carbohydrate metabolism

## Reactions
* 2-Deoxy-5-keto-D-gluconic acid => 2-Deoxy-5-keto-D-gluconic acid 6-phosphate. 2-Deoxy-5-keto-D-gluconic acid + ATP <=> 2-Deoxy-5-keto-D-gluconic acid 6-phosphate + ADP (R05661, EC 2.7.1.92). Catalysed by 5-dehydro-2-deoxygluconokinase: iolC (ACPPVT_02185).
